Eogt
Organism: Mus musculus (translated from human by orthology)
Evidence: text mining, prediction, high-throughput screens or automatic expansion of pathway diagrams; not curated as such by hand
Identifier: Q8BYW9
Protein name: EGF domain-specific O-linked N-acetylglucosamine transferase

Text-mined or predicted regulation:
1. Transcription factors without a cited paper, each regulates transcription of Eogt: Ctcf, E2f4, Gata2, Tfap2c [PAZAR, DoRothEA confidence D]